A KEGG organism pathway
Organism: Asparagus officinalis (garden asparagus) (Eukaryotes > Plants > Monocots > Asparagus family)
The steps and any description are KEGG's general ones. This genome's genes are matched to them by orthology.

[Reaction sequence 1]
Step 1: D-Glyceraldehyde 3-phosphate + Pyruvate <=> 1-Deoxy-D-xylulose 5-phosphate. Pyruvate + D-Glyceraldehyde 3-phosphate <=> 1-Deoxy-D-xylulose 5-phosphate + CO2 (R05636, EC 2.2.1.7). Catalysed by 1-deoxy-D-xylulose-5-phosphate synthase: 109828565, 109833845, 109849510, 109847072.
Step 2: 1-Deoxy-D-xylulose 5-phosphate => 2-C-Methyl-D-erythritol 4-phosphate. 2-C-Methyl-D-erythritol 4-phosphate + NADP+ <=> 1-Deoxy-D-xylulose 5-phosphate + NADPH + H+ (R05688, EC 1.1.1.267). Catalysed by 1-deoxy-D-xylulose-5-phosphate reductoisomerase: 109828986.
Step 3: 2-C-Methyl-D-erythritol 4-phosphate => 4-(Cytidine 5'-diphospho)-2-C-methyl-D-erythritol. 2-C-Methyl-D-erythritol 4-phosphate + CTP <=> 4-(Cytidine 5'-diphospho)-2-C-methyl-D-erythritol + Diphosphate (R05633, EC 2.7.7.60). Catalysed by 2-C-methyl-D-erythritol 4-phosphate cytidylyltransferase: 109837943.
Step 4: 4-(Cytidine 5'-diphospho)-2-C-methyl-D-erythritol => 2-Phospho-4-(cytidine 5'-diphospho)-2-C-methyl-D-erythritol. 4-(Cytidine 5'-diphospho)-2-C-methyl-D-erythritol + ATP <=> 2-Phospho-4-(cytidine 5'-diphospho)-2-C-methyl-D-erythritol + ADP (R05634, EC 2.7.1.148). Catalysed by 4-diphosphocytidyl-2-C-methyl-D-erythritol kinase: 109843730.
Step 5: 2-Phospho-4-(cytidine 5'-diphospho)-2-C-methyl-D-erythritol => 2-C-Methyl-D-erythritol 2,4-cyclodiphosphate. 2-Phospho-4-(cytidine 5'-diphospho)-2-C-methyl-D-erythritol <=> 2-C-Methyl-D-erythritol 2,4-cyclodiphosphate + CMP (R05637, EC 4.6.1.12). Catalysed by 2-C-methyl-D-erythritol 2,4-cyclodiphosphate synthase: 109827065.
Step 6: 2-C-Methyl-D-erythritol 2,4-cyclodiphosphate => 1-Hydroxy-2-methyl-2-butenyl 4-diphosphate. 2-C-Methyl-D-erythritol 2,4-cyclodiphosphate + 2 Reduced ferredoxin <=> 1-Hydroxy-2-methyl-2-butenyl 4-diphosphate + H2O + 2 Oxidized ferredoxin (R08689, EC 1.17.7.1). Catalysed by (E)-4-hydroxy-3-methylbut-2-enyl-diphosphate synthase: 109847324. Alternatively: 1-Hydroxy-2-methyl-2-butenyl 4-diphosphate + H2O + Oxidized flavodoxin <=> 2-C-Methyl-D-erythritol 2,4-cyclodiphosphate + Reduced flavodoxin (R10859, EC 1.17.7.3). Catalysed by (E)-4-hydroxy-3-methylbut-2-enyl-diphosphate synthase: 109847324.
Step 7: 1-Hydroxy-2-methyl-2-butenyl 4-diphosphate => Isopentenyl diphosphate. 1-Hydroxy-2-methyl-2-butenyl 4-diphosphate + 2 Reduced ferredoxin + 2 H+ <=> Isopentenyl diphosphate + 2 Oxidized ferredoxin + H2O (R05884, EC 1.17.7.4). Catalysed by 4-hydroxy-3-methylbut-2-en-1-yl diphosphate reductase: 109819634.
Step 8: Isopentenyl diphosphate <=> Dimethylallyl diphosphate (R01123, EC 5.3.3.2). Catalysed by isopentenyl-diphosphate Delta-isomerase: 109830468, 109824699.

[Reaction sequence 2]
Step 1: Acetyl-CoA <=> Acetoacetyl-CoA. 2 Acetyl-CoA <=> CoA + Acetoacetyl-CoA (R00238, EC 2.3.1.9). Catalysed by acetyl-CoA C-acetyltransferase: 109824143, 109844209.
Step 2: Acetoacetyl-CoA + Acetyl-CoA => (S)-3-Hydroxy-3-methylglutaryl-CoA. (S)-3-Hydroxy-3-methylglutaryl-CoA + CoA <=> Acetyl-CoA + H2O + Acetoacetyl-CoA (R01978, EC 2.3.3.10). Catalysed by hydroxymethylglutaryl-CoA synthase: 109825117, 109838068.
Step 3: (S)-3-Hydroxy-3-methylglutaryl-CoA => (R)-Mevalonate. (R)-Mevalonate + CoA + 2 NADP+ <=> (S)-3-Hydroxy-3-methylglutaryl-CoA + 2 NADPH + 2 H+ (R02082, EC 1.1.1.34). Catalysed by hydroxymethylglutaryl-CoA reductase (NADPH): 109842511, 109843683.
Step 4: (R)-Mevalonate => (R)-5-Phosphomevalonate. ATP + (R)-Mevalonate <=> ADP + (R)-5-Phosphomevalonate (R02245, EC 2.7.1.36). Catalysed by mevalonate kinase: 109828000, 109820632, 109850534.
Step 5: (R)-5-Phosphomevalonate => (R)-5-Diphosphomevalonate. ATP + (R)-5-Phosphomevalonate <=> ADP + (R)-5-Diphosphomevalonate (R03245, EC 2.7.4.2). Catalysed by phosphomevalonate kinase: 109833436, 109825391.
Step 6: (R)-5-Diphosphomevalonate => Isopentenyl diphosphate. ATP + (R)-5-Diphosphomevalonate <=> ADP + Orthophosphate + Isopentenyl diphosphate + CO2 (R01121, EC 4.1.1.33). Catalysed by diphosphomevalonate decarboxylase: 109825759, 109836755.
Step 7: Isopentenyl diphosphate <=> Dimethylallyl diphosphate. Reaction R01123 (109830468, 109824699), as in step 8 of reaction sequence 1.

[Reaction sequence 3]
Step 1: Dimethylallyl diphosphate + Isopentenyl diphosphate => Geranyl diphosphate. Dimethylallyl diphosphate + Isopentenyl diphosphate <=> Diphosphate + Geranyl diphosphate (R01658, EC 2.5.1.1). Catalysed by farnesyl diphosphate synthase: 109830730, 109829566, 109848402; geranylgeranyl diphosphate synthase, type II: 109821636; geranyl diphosphate synthase: 109834282, 109836853, 109851452.
Step 2: Geranyl diphosphate + Isopentenyl diphosphate => trans,trans-Farnesyl diphosphate. Geranyl diphosphate + Isopentenyl diphosphate <=> Diphosphate + trans,trans-Farnesyl diphosphate (R02003, EC 2.5.1.10). Catalysed by farnesyl diphosphate synthase: 109830730, 109829566, 109848402; geranylgeranyl diphosphate synthase, type II: 109821636.
Step 3: trans,trans-Farnesyl diphosphate + Isopentenyl diphosphate => Geranylgeranyl diphosphate. trans,trans-Farnesyl diphosphate + Isopentenyl diphosphate <=> Diphosphate + Geranylgeranyl diphosphate (R02061, EC 2.5.1.29). Catalysed by geranylgeranyl diphosphate synthase, type II: 109821636.

[Further reactions]
  Isopentenyl phosphate => Isopentenyl diphosphate. ATP + Isopentenyl phosphate <=> ADP + Isopentenyl diphosphate (R10093, EC 2.7.4.26). Catalysed by isopentenyl phosphate kinase: 109849095.
  Dimethylallyl diphosphate => Isoprene. Dimethylallyl diphosphate <=> Isoprene + Diphosphate (R08199, EC 4.2.3.27). Catalysed by isoprene synthase: 109830761, 109833317, 109833319, 109828583.
  1-Hydroxy-2-methyl-2-butenyl 4-diphosphate => Dimethylallyl diphosphate. Dimethylallyl diphosphate + 2 Oxidized ferredoxin + H2O <=> 1-Hydroxy-2-methyl-2-butenyl 4-diphosphate + 2 Reduced ferredoxin + 2 H+ (R08210, EC 1.17.7.4). Catalysed by 4-hydroxy-3-methylbut-2-en-1-yl diphosphate reductase: 109819634.
  Geranyl diphosphate => all-trans-Nonaprenyl diphosphate. Geranyl diphosphate + 7 Isopentenyl diphosphate <=> all-trans-Nonaprenyl diphosphate + 7 Diphosphate (R09250, EC 2.5.1.84). Catalysed by all-trans-nonaprenyl-diphosphate synthase: 109842749.
  trans,trans-Farnesyl diphosphate => ditrans,polycis-Polyprenyl diphosphate. trans,trans-Farnesyl diphosphate + n Isopentenyl diphosphate <=> ditrans,polycis-Polyprenyl diphosphate + n Diphosphate (R05556, EC 2.5.1.87). Catalysed by ditrans,polycis-polyprenyl diphosphate synthase: 109840731, 109828890, 109829755, 109830357, 109820571, 109843020, 109837250.
  (2E,6E)-Farnesol => trans,trans-Farnesyl phosphate. (2E,6E)-Farnesol + CTP <=> trans,trans-Farnesyl phosphate + CDP (R09849, EC 2.7.1.216). Catalysed by farnesol kinase: 109829993.
  trans,trans-Farnesyl diphosphate => S-Farnesyl protein. trans,trans-Farnesyl diphosphate + Protein-cysteine <=> S-Farnesyl protein + Diphosphate (R09844, EC 2.5.1.58). Catalysed by protein farnesyltransferase subunit beta: 109837776; protein farnesyltransferase/geranylgeranyltransferase type-1 subunit alpha: 109837606.
  S-Farnesyl protein => Protein C-terminal S-farnesyl-L-cysteine. S-Farnesyl protein + H2O <=> Protein C-terminal S-farnesyl-L-cysteine + Peptide (R09845, EC 3.4.24.84). Catalysed by STE24 endopeptidase: 109837845; intramembrane prenyl-peptidase: 109823816, 109835377.
  Protein C-terminal S-farnesyl-L-cysteine => Protein C-terminal S-farnesyl-L-cysteine methyl ester. S-Adenosyl-L-methionine + Protein C-terminal S-farnesyl-L-cysteine <=> S-Adenosyl-L-homocysteine + Protein C-terminal S-farnesyl-L-cysteine methyl ester (R04496, EC 2.1.1.100). Catalysed by protein-S-isoprenylcysteine O-methyltransferase: 109840164, 109840424.
  Protein C-terminal S-farnesyl-L-cysteine methyl ester => Protein C-terminal S-farnesyl-L-cysteine. Protein C-terminal S-farnesyl-L-cysteine + Methanol <=> Protein C-terminal S-farnesyl-L-cysteine methyl ester + H2O (R09846, EC 3.1.1.-). Catalysed by prenylcysteine alpha-carboxyl methylesterase: 109829020.
  Farnesylcysteine => 2-trans,6-trans-Farnesal. Farnesylcysteine + Oxygen + H2O <=> 2-trans,6-trans-Farnesal + L-Cysteine + Hydrogen peroxide (R09562, EC 1.8.3.5, 1.8.3.6). Catalysed by prenylcysteine oxidase / farnesylcysteine lyase: 109826352.
  (2E,6E)-Farnesol <=> 2-trans,6-trans-Farnesal. (2E,6E)-Farnesol + NAD+ <=> 2-trans,6-trans-Farnesal + NADH + H+ (R10412, EC 1.1.1.354). Catalysed by NAD+-dependent farnesol dehydrogenase: 109848345.
  Geranylgeranyl diphosphate => Phytyl diphosphate. Geranylgeranyl diphosphate + 3 H+ + 3 NADPH <=> Phytyl diphosphate + 3 NADP+ (R02063, EC 1.3.1.83). Catalysed by geranylgeranyl diphosphate/geranylgeranyl-bacteriochlorophyllide a reductase: 109834138.
  Geranylgeranyl diphosphate => all-trans-Nonaprenyl diphosphate. Geranylgeranyl diphosphate + 5 Isopentenyl diphosphate <=> all-trans-Nonaprenyl diphosphate + 5 Diphosphate (R09251, EC 2.5.1.85). Catalysed by all-trans-nonaprenyl-diphosphate synthase: 109842749.

[Compounds on the reference map, across all species]
Pyruvate; Acetyl-CoA; D-Glyceraldehyde 3-phosphate; Isopentenyl diphosphate; Dimethylallyl diphosphate; Acetoacetyl-CoA; Geranyl diphosphate; Geranylgeranyl diphosphate; (S)-3-Hydroxy-3-methylglutaryl-CoA; (R)-Mevalonate; trans,trans-Farnesyl diphosphate; (R)-5-Phosphomevalonate; (2E,6E)-Farnesol; (R)-5-Diphosphomevalonate; all-trans-Hexaprenyl diphosphate; cis-1,4-Polyisoprene; 2-trans,6-trans-Farnesal; all-trans-Nonaprenyl diphosphate; all-trans-Octaprenyl diphosphate; all-trans-Heptaprenyl diphosphate; Protein C-terminal S-farnesyl-L-cysteine; di-trans,poly-cis-Undecaprenyl diphosphate; Protein C-terminal S-farnesyl-L-cysteine methyl ester; Phytyl diphosphate; ditrans,polycis-Polyprenyl diphosphate; Polyprenol; 2-C-Methyl-D-erythritol 4-phosphate; 4-(Cytidine 5'-diphospho)-2-C-methyl-D-erythritol; 2-Phospho-4-(cytidine 5'-diphospho)-2-C-methyl-D-erythritol; 1-Deoxy-D-xylulose 5-phosphate; 2-C-Methyl-D-erythritol 2,4-cyclodiphosphate; 1-Hydroxy-2-methyl-2-butenyl 4-diphosphate; Isoprene; 2-cis,6-trans-Farnesyl diphosphate; all-trans-Decaprenyl diphosphate; trans,octacis-Decaprenyl diphosphate; Farnesylcysteine; 2-cis,6-cis-Farnesyl diphosphate; tritrans,heptacis-Undecaprenyl diphosphate; trans,polycis-Polyprenyl diphosphate; S-Farnesyl protein; trans,trans-Farnesyl phosphate; Isopentenyl phosphate; (R)-Mevalonate 3-phosphate; (R)-Mevalonate 3,5-bisphosphate; trans-Anhydromevalonate 5-phosphate

This pathway is Terpenoid backbone biosynthesis - Asparagus officinalis (garden asparagus).
KEGG pathway aof00900
Class: Metabolism > Metabolism of terpenoids and polyketides

Terpenoids, also known as isoprenoids, are a large class of natural products consisting of isoprene (C5) units. There are two biosynthetic pathways, the mevalonate pathway and the non-mevalonate pathway or the MEP/DOXP pathway, for the terpenoid building blocks: isopentenyl diphosphate (IPP) and dimethylallyl diphosphate (DMAPP). The action of prenyltransferases then generates higher-order building blocks: geranyl diphosphate (GPP), farsenyl diphosphate (FPP), and geranylgeranyl diphosphate (GGPP), which are the precursors of monoterpenoids (C10), sesquiterpenoids (C15), and diterpenoids (C20), respectively. Condensation of these building blocks gives rise to the precursors of sterols (C30) and carotenoids (C40). The MEP/DOXP pathway is absent in higher animals and fungi, but in green plants the MEP/DOXP and mevalonate pathways co-exist in separate cellular compartments. The MEP/DOXP pathway, operating in the plastids, is responsible for the formation of essential oil monoterpenes and linalyl acetate, some sesquiterpenes, diterpenes, and carotenoids and phytol. The mevalonate pathway, operating in the cytosol, gives rise to triterpenes, sterols, and most sesquiterpenes.

[Modules complete in this genome]
  C10-C20 isoprenoid biosynthesis, bacteria (M00364)
  C10-C20 isoprenoid biosynthesis, plants (M00366)
  C5 isoprenoid biosynthesis, mevalonate pathway (M00095)
  C5 isoprenoid biosynthesis, non-mevalonate pathway (M00096)

[Related pathways]
  Glycolysis / Gluconeogenesis; Steroid biosynthesis; Ubiquinone and other terpenoid-quinone biosynthesis; Cysteine and methionine metabolism; N-Glycan biosynthesis; Diterpenoid biosynthesis; Carotenoid biosynthesis; Zeatin biosynthesis; Sesquiterpenoid and triterpenoid biosynthesis
